Organism: Homo sapiens

Predicted complexes listed under this subunit:
1. [this subunit], ZNF93 [hu.MAP3]
2. [this subunit], NAP1L2 [hu.MAP3]
3. GXYLT2, [this subunit], NAP1L2 [hu.MAP3]
4. [this subunit], ZNF93, TGS1, NAP1L2 [hu.MAP]
5. [this subunit], ZNF93, WDR43, NAP1L2 [hu.MAP]
6. [this subunit], ZNF93, DDX51, NAP1L2 [hu.MAP]
7. [this subunit], ZNF93, SRFBP1, NAP1L2 [hu.MAP]
8. RRP9, [this subunit], TGS1, NHP2, NAP1L2 [hu.MAP2]
9. [this subunit], PCLAF, WDR18, TEX10 [CFinder, Compleat]
10. [this subunit], ZNF93, COIL, WDR43, SRFBP1, TGS1, NAP1L2 [hu.MAP]
11. [this subunit], ZNF93, WDR43, WDR75, PINX1, TGS1, NAP1L2, YBX2 [hu.MAP]
12. [this subunit], ZNF93, COIL, WDR43, IFI16, TGS1, ZNF430, NAP1L2 [hu.MAP]
13. GXYLT2, [this subunit], ZNF93, COIL, NOM1, PINX1, ZNF496, LYST, ZNF430, NAP1L2 [hu.MAP2]

Subunit: FBL